Phospholipid biosynthesis in Clostridium cellulosi

Genome GCA_000953215.1 (Clostridia); 4 of 8 orthologous groups present.

- PlsC, 1-acyl-sn-glycerol-3-phosphate acyltransferase (COG0204; EC 2.3.1.51): CCDG5_1100 (CDZ24217.1, 200 aa)
- CdsA, CDP-diglyceride synthetase (COG0575; EC 2.7.7.41): CCDG5_1647 (CDZ24755.1, 281 aa)
- Cls, Phosphatidylserine/phosphatidylglycerophosphate/cardiolipin synthase (COG1502; EC 2.7.8.8): CCDG5_0036 (CDZ23187.1, 500 aa)
- PgsA, Phosphatidylglycerophosphate synthase (COG0558; EC 2.7.8.5): CCDG5_1439 (CDZ24549.1, 185 aa), CCDG5_1684 (CDZ24792.1, 179 aa)
Not found in this genome: PlsB (COG2937), Psd (COG0688), PgpA (COG1267), PgpB (COG0671)
